MapMan bin: Redox homeostasis > ascorbate-based redox regulation > ascorbate metabolism
Species: Oryza alta
Database: MapMan bin assignment (PLAZA 5.0)
Identifier: 10.5.6
Parent bin: Redox homeostasis > ascorbate-based redox regulation
Child terms with annotated genes: Redox homeostasis > ascorbate-based redox regulation > ascorbate metabolism > L-galactose biosynthesis pathway (26); Redox homeostasis > ascorbate-based redox regulation > ascorbate metabolism > L-gulose and D-gluconorate biosynthesis pathways (13); Redox homeostasis > ascorbate-based redox regulation > ascorbate metabolism > ascorbate transporter (4)

Redox homeostasis > ascorbate-based redox regulation > ascorbate metabolism > L-galactose biosynthesis pathway (26):
- GWHGAZTO001715
- GWHGAZTO005957
- GWHGAZTO006457
- GWHGAZTO008566
- GWHGAZTO010404
- GWHGAZTO010405
- GWHGAZTO012653
- GWHGAZTO013643
- GWHGAZTO014351
- GWHGAZTO015033
- GWHGAZTO023279
- GWHGAZTO025242
- GWHGAZTO032174
- GWHGAZTO041421
- GWHGAZTO046135
- GWHGAZTO053102
- GWHGAZTO058259
- GWHGAZTO058805
- GWHGAZTO060898
- GWHGAZTO062605
- GWHGAZTO064692
- GWHGAZTO065574
- GWHGAZTO065575
- GWHGAZTO065882
- GWHGAZTO066873
- GWHGAZTO075262

Redox homeostasis > ascorbate-based redox regulation > ascorbate metabolism > L-gulose and D-gluconorate biosynthesis pathways (13):
- GWHGAZTO025040
- GWHGAZTO078733
- GWHGAZTO016361
- GWHGAZTO068091
- GWHGAZTO093352
- GWHGAZTO004463
- GWHGAZTO029097
- GWHGAZTO068089
- GWHGAZTO056815
- GWHGAZTO075078
- GWHGAZTO016363
- GWHGAZTO078735
- GWHGAZTO095514

Redox homeostasis > ascorbate-based redox regulation > ascorbate metabolism > ascorbate transporter (4):
GWHGAZTO099220, GWHGAZTO040088, GWHGAZTO054482, GWHGAZTO052827
